One subsystem of Path2Models BMID000000142380, a genome-scale metabolic model of uncultured Sulfuricurvum sp. RIFRC-1: 18 reactions and 22 genes.
The model assigns no subsystems; reactions are grouped by the KEGG pathway of their KEGG reaction, so a group may be only a fragment of its pathway. Arrows are two-way because the pipeline did not curate directions.

reaction | equation | compartment | EC | gene rule | PMID
L-Glutamate:ammonia ligase (ADP-forming) | H(+) + L-glutamine zwitterion + ADP + phosphate <=> NH4(+) + ATP + L-glutamate | intracellular | 6.3.1.2 | B649_10365 | -
L-Glutamate:NADP+ oxidoreductase (transaminating) | H(+) + 2-oxoglutarate + L-glutamine zwitterion + NADPH <=> NADP(+) + 2 L-glutamate | intracellular | 1.4.1.13 | B649_04705 or B649_04710 or B649_04820 or B649_05330 or B649_11255 | -
L-glutamate:NAD+ oxidoreductase (transaminating) | H(+) + NADH(2-) + 2-oxoglutarate + L-glutamine zwitterion <=> NAD(+) + 2 L-glutamate | intracellular | 1.4.1.14 | B649_04705 or B649_04710 or B649_04820 or B649_05330 or B649_11255 | -
L-Glutamate:NADP+ oxidoreductase (deaminating) | H2O + NADP(+) + L-glutamate <=> H(+) + NH4(+) + 2-oxoglutarate + NADPH | intracellular | 1.4.1.13, 1.4.1.2, 1.4.1.3, 1.4.1.4 | B649_04820 or B649_04705 or B649_04710 or B649_05330 | -
L-glutamate:NAD+ oxidoreductase (deaminating) | H2O + NAD(+) + L-glutamate <=> H(+) + NADH(2-) + NH4(+) + 2-oxoglutarate | intracellular | 1.4.1.2, 1.4.1.3, 1.4.1.4 | B649_04820 or B649_04705 or B649_04710 or B649_05330 | -
nitrite:NAD+ oxidoreductase | H(+) + NADH(2-) + nitrate <=> nitrite + H2O + NAD(+) | intracellular | 1.17.3.2, 1.7.1.1, 1.7.1.2 | B649_06175 or B649_06190 or B649_07125 or B649_11535 or B649_11540 | -
nitrous-oxide:NAD+ oxidoreductase | H2O + dinitrogen oxide + NAD(+) <=> H(+) + NADH(2-) + 2 nitric oxide | intracellular | 1.7.1.14, 1.7.2.5, 1.7.99.7 | B649_06255 or B649_06260 | -
nitrous-oxide:ferricytochrome-c oxidoreductase | H2O + 2 ferricytochrome c + dinitrogen oxide <=> 2 H(+) + 2 nitric oxide + 2 ferrocytochrome c | intracellular | 1.7.2.5 | B649_06255 or B649_06260 | -
nitrous-oxide:NADP+ oxidoreductase | H2O + NADP(+) + dinitrogen oxide <=> H(+) + 2 nitric oxide + NADPH | intracellular | 1.7.1.14, 1.7.2.5 | B649_06255 or B649_06260 | -
R09808 | dinitrogen oxide + dinitrogen <=> hydrogen azide + nitric oxide | intracellular | 1.7.1.14 | B649_06255 or B649_06260 | -
R09809 | H2O + dinitrogen oxide <=> NH4(+) + nitric oxide | intracellular | 1.7.1.14 | B649_06255 or B649_06260 | -
reduced ferredoxin:dinitrogen oxidoreductase (ATP-hydrolysing) | 8 H(+) + 8 reduced ferredoxin + 16 H2O + 16 ATP + dinitrogen <=> 2 NH4(+) + 8 oxidized ferredoxin + 16 ADP + 16 phosphate + H2 | intracellular | 1.18.6.1 | B649_06530 or B649_06535 or B649_06545 or B649_06975 or B649_06980 or B649_07850 | -
nitrite:ferredoxin oxidoreductase | nitrite + 2 oxidized ferredoxin + H2O <=> 2 reduced ferredoxin + nitrate | intracellular | 1.7.7.2 | B649_06175 or B649_06190 or B649_07125 or B649_11535 or B649_11540 | -
nitrite:acceptor oxidoreductase | nitrite + H2O + an oxidized electron acceptor <=> nitrate + AH2 | intracellular | 1.7.99.4 | B649_06175 or B649_06190 or B649_07125 or B649_11535 or B649_11540 | -
nitrite:NADP+ oxidoreductase | H(+) + nitrate + NADPH <=> nitrite + H2O + NADP(+) | intracellular | 1.7.1.1, 1.7.1.2, 1.7.1.3 | B649_06175 or B649_06190 or B649_07125 or B649_11535 or B649_11540 | -
ethylnitronate:oxygen 2-oxidoreductase (nitrite-forming) | H(+) + nitrite + H2O + flavin mononucleotide + acetaldehyde <=> FMNH2 + nitroethane + dioxygen | intracellular | 1.13.12.16 | B649_08855 | -
Reduced flavodoxin:dinitrogen oxidoreductase (ATP-hydrolysing) | H2O + ATP + 6 a reduced flavodoxin + dinitrogen <=> 2 NH4(+) + 6 an oxidized flavodoxin + ADP + phosphate | intracellular | 1.19.6.1 | B649_06980 or B649_07850 or B649_06530 or B649_06535 or B649_06545 or B649_06975 | -
carbonate hydro-lyase (carbon-dioxide-forming) | H(+) + bicarbonate <=> CO(2) + H2O | intracellular | 1.6.5.4, 4.2.1.1 | B649_02425 or B649_04150 | -

Subsystem: Nitrogen metabolism